AGORA2 Pediococcus acidilactici ERR2221382: Pyruvate metabolism
Organism: Pediococcus acidilactici ERR2221382
15 reactions and 22 genes.
Reactions are grouped by the subsystem they have in other AGORA2 strains.

- Acetyl-CoA + Carboxybiotin-carboxyl-carrier protein => Holocarboxylase (biotin covalent bound to Lys residue of apoC) + Malonyl-CoA in the cytoplasm. Acetyl-CoA:carbon-dioxide ligase (ADP-forming) (EC 6.4.1.2), encoded by (ERR2221382.contigs.RAST.CDS.901 or ERR2221382.contigs.RAST.CDS.1351) and (ERR2221382.contigs.RAST.CDS.902 or ERR2221382.contigs.RAST.CDS.1352).
- (R)-Acetoin + NAD+ => Diacetyl + H+ + NADH in the cytoplasm. acetoin dehydrogenase (EC 1.1.1.5), encoded by ERR2221382.contigs.RAST.CDS.763.
- D-Glyceraldehyde + H+ + NADH <=> Glycerol + NAD+ in the cytoplasm. alcohol dehydrogenase (glycerol) (EC 1.1.1.1), encoded by ERR2221382.contigs.RAST.CDS.1490 or ERR2221382.contigs.RAST.CDS.632 or ERR2221382.contigs.RAST.CDS.590 or ERR2221382.contigs.RAST.CDS.876.
- glycerone + Phosphoenolpyruvate => Dihydroxyacetone phosphate + Pyruvate in the cytoplasm. Dihydroxyacetone phosphotransferase (EC 2.7.1.121), encoded by ERR2221382.contigs.RAST.CDS.1893 or ERR2221382.contigs.RAST.CDS.1893 or ERR2221382.contigs.RAST.CDS.1892 or ERR2221382.contigs.RAST.CDS.1891.
- D-lactate + NAD+ <=> H+ + NADH + Pyruvate in the cytoplasm. D-Lactate Dehydrogenase (EC 1.1.1.28), encoded by ERR2221382.contigs.RAST.CDS.1363.
- H+ + O2 + phosphate + Pyruvate => Acetyl phosphate + CO2 + Hydrogen peroxide in the cytoplasm. pyruvate oxidase (EC 1.2.3.3), encoded by ERR2221382.contigs.RAST.CDS.973 or ERR2221382.contigs.RAST.CDS.390.
- Acetate + ATP <=> Acetyl phosphate + ADP in the cytoplasm. acetate kinase (EC 2.7.2.1), encoded by ERR2221382.contigs.RAST.CDS.714 or ERR2221382.contigs.RAST.CDS.1703.
- Acetyl phosphate + H2O => Acetate + H+ + phosphate in the cytoplasm. acylphosphatase (2) (EC 3.6.1.7), encoded by ERR2221382.contigs.RAST.CDS.1265.
- Acetyl-CoA + phosphate <=> Acetyl phosphate + CoA in the cytoplasm. phosphotransacetylase (EC 2.3.1.8), encoded by ERR2221382.contigs.RAST.CDS.713.
- 2 Ferricytochrome c + D-lactate => 2 Ferrocytochrome C + 2 H+ + Pyruvate in the cytoplasm. D-Lactate dehydrogenase irreversible (EC 1.1.2.4, 1.1.2.5), encoded by ERR2221382.contigs.RAST.CDS.1363.
- D-lactate + Ubiquinone-8 => Pyruvate + Ubiquinol-8 in the cytoplasm. D-lactate dehydrogenase (EC 1.1.2.4), encoded by ERR2221382.contigs.RAST.CDS.1363.
- 2 Ferricytochrome c + L-lactate => 2 Ferrocytochrome C + 2 H+ + Pyruvate in the cytoplasm. L-Lactate dehydrogenase, irreversible, encoded by ERR2221382.contigs.RAST.CDS.433 or ERR2221382.contigs.RAST.CDS.217.
- L-lactate + Ubiquinone-8 => Pyruvate + Ubiquinol-8 in the cytoplasm. L-Lactate dehydrogenase (ubiquinone) (EC 1.1.2.3), encoded by ERR2221382.contigs.RAST.CDS.217 or ERR2221382.contigs.RAST.CDS.433.
- L-lactate + Menaquinone 8 => Menaquinol 8 + Pyruvate in the cytoplasm. L-Lactate dehydrogenase (menaquinone) (EC 1.1.2.3), encoded by ERR2221382.contigs.RAST.CDS.433 or ERR2221382.contigs.RAST.CDS.217.
- L-malate + NADP+ => CO2 + NADPH + Pyruvate in the cytoplasm. Malic Enzyme (NADP) (EC 1.1.1.40), encoded by ERR2221382.contigs.RAST.CDS.1536.

Genes: ERR2221382.contigs.RAST.CDS.901, ERR2221382.contigs.RAST.CDS.1351, ERR2221382.contigs.RAST.CDS.902, ERR2221382.contigs.RAST.CDS.1352, ERR2221382.contigs.RAST.CDS.714, ERR2221382.contigs.RAST.CDS.1703, ERR2221382.contigs.RAST.CDS.763, ERR2221382.contigs.RAST.CDS.1265, ERR2221382.contigs.RAST.CDS.1490, ERR2221382.contigs.RAST.CDS.632, ERR2221382.contigs.RAST.CDS.590, ERR2221382.contigs.RAST.CDS.876, ERR2221382.contigs.RAST.CDS.1893, ERR2221382.contigs.RAST.CDS.1892, ERR2221382.contigs.RAST.CDS.1891, ERR2221382.contigs.RAST.CDS.1363, ERR2221382.contigs.RAST.CDS.433, ERR2221382.contigs.RAST.CDS.217, ERR2221382.contigs.RAST.CDS.1536, ERR2221382.contigs.RAST.CDS.713, ERR2221382.contigs.RAST.CDS.973, ERR2221382.contigs.RAST.CDS.390